Acetoin degradation in Streptomyces gardneri

Class: Ketone degradation. Proteins placed by automatic annotation (unreviewed entries).

Other members. Genes: SGA01_40410 (A0A4Y3RL28)
